Arginine and proline metabolism in unclassified Clostridiales 5 (metagenomic species pangenome msp_1136)
Subsystem of Gut microbiome atlas model msp_1136, a genome-scale metabolic model of unclassified Clostridiales 5 (metagenomic species pangenome msp_1136). It holds 24 reactions.
The model file names no subsystems; reactions are grouped by the subsystem or pathway that their identifiers have in BiGG, VMH, KEGG or MetaCyc, so a group may be only a fragment of its pathway.

1. Urea-1-carboxylate amidohydrolase (rxn00002), EC 3.5.1.54
   H2O + 3 H+ + Allophanate -> 2 CO2 + 2 NH3  (cytosol)

2. L-Arginine iminohydrolase (rxn00395), EC 3.5.3.6
   H2O + L-Arginine -> NH3 + Citrulline  (cytosol)

3. L-Arginine,NADPH:oxygen oxidoreductase (nitric-oxide-forming) (rxn14058), EC 1.14.13.39
   3 NADPH + 4 O2 + 2 L-Arginine + 3 H+ <-> 4 H2O + 3 NADP + 2 Citrulline + 2 NO  (cytosol)

4. N2-Acetyl-L-ornithine amidohydrolase (rxn00469), EC 3.5.1.14, 3.5.1.16
   H2O + N-Acetylornithine -> Acetate + Ornithine  (cytosol)

5. L-Ornithine carboxy-lyase (rxn00470), EC 4.1.1.17
   Ornithine + H+ -> CO2 + Putrescine  (cytosol)

6. Acetyl-CoA:alkane-alpha,omega-diamine N-acetyltransferase (rxn00855), EC 2.3.1.57
   Acetyl-CoA + Putrescine -> CoA + H+ + N-Acetylputrescine  (cytosol)

7. Carbamoyl-phosphate:L-ornithine carbamoyltransferase (rxn01019), EC 2.1.3.3
   Ornithine + Carbamoylphosphate -> Phosphate + 2 H+ + Citrulline  (cytosol)

8. N2-Acetyl-L-ornithine:L-glutamate N-acetyltransferase (rxn01636), EC 2.3.1.35
   L-Glutamate + N-Acetylornithine <-> Ornithine + N-Acetyl-L-glutamate  (cytosol)

9. ATP:N-acetyl-L-glutamate 5-phosphotransferase (rxn01917), EC 2.7.2.8
   ATP + H+ + N-Acetyl-L-glutamate <-> ADP + n-acetylglutamyl-phosphate  (cytosol)

10. N-Acetyl-L-glutamate-5-semialdehyde:NADP+ 5-oxidoreductase (rxn02465), EC 1.2.1.38
   NADP + Phosphate + 2-Acetamido-5-oxopentanoate <-> NADPH + n-acetylglutamyl-phosphate  (cytosol)

11. Agmatine amidinohydrolase (rxn00858), EC 3.5.3.11
   H2O + Agmatine -> Urea + Putrescine  (cytosol)

12. L-Proline:NAD+ 5-oxidoreductase (rxn00929), EC 1.5.1.2
   NAD + L-Proline <-> NADH + H+ + 1-Pyrroline-5-carboxylate  (cytosol)

13. L-Proline:NADP+ 5-oxidoreductase (rxn00931), EC 1.5.1.2
   NADP + L-Proline <-> NADPH + H+ + 1-Pyrroline-5-carboxylate  (cytosol)

14. Agmatine iminohydrolase (rxn01029), EC 3.5.3.12
   H2O + Agmatine -> NH3 + N-Carbamoylputrescine  (cytosol)

15. 4-Aminobutyraldehyde:NAD+ oxidoreductase (rxn01459), EC 1.2.1.3
   H2O + NADP + 4-Aminobutanal -> NADPH + 2 H+ + GABA  (cytosol)

16. N2-Acetyl-L-ornithine:2-oxoglutarate aminotransferase (rxn01637), EC 2.6.1.11
   2-Oxoglutarate + N-Acetylornithine <-> L-Glutamate + 2-Acetamido-5-oxopentanoate  (cytosol)

17. Acetyl-CoA:L-glutamate N-acetyltransferase (rxn00192), EC 2.3.1.1
   Acetyl-CoA + L-Glutamate -> CoA + H+ + N-Acetyl-L-glutamate  (cytosol)

18. 4-aminobutanal:NAD+ 1-oxidoreductase (rxn01851), EC 1.2.1.19, 1.2.1.3
   H2O + NAD + 4-Aminobutanal -> NADH + 2 H+ + GABA  (cytosol)

19. 4-Guanidinobutanamide amidohydrolase (rxn02275), EC 3.5.1.4
   H2O + 4-Guanidinobutanamide -> NH3 + 4-Guanidinobutanoate  (cytosol)

20. N-Methylimidazolidine-2,4-dione amidohydrolase (ATP-hydrolysing) (rxn02281), EC 3.5.2.14
   2 H2O + ATP + N-Methylhydantoin -> ADP + Phosphate + 2 H+ + N-Carbamoylsarcosine  (cytosol)

21. trans-4-Hydroxy-L-proline:NAD+ 5-oxidoreductase (rxn02356), EC 1.5.1.2, 1.5.1.12
   NAD + trans-4-Hydroxy-L-proline <-> NADH + H+ + 3-Hydroxy-L-1-pyrroline-5-carboxylate  (cytosol)

22. trans-4-Hydroxy-L-proline:NADP+ 5-oxidoreductase (rxn02358), EC 1.5.1.2, 1.5.1.12
   NADP + trans-4-Hydroxy-L-proline <-> NADPH + H+ + 3-Hydroxy-L-1-pyrroline-5-carboxylate  (cytosol)

23. N4-Acetylaminobutanal:NAD+ oxidoreductase (rxn03423), EC 1.2.1.3
   H2O + NAD + N4-Acetylaminobutanal -> NADH + 2 H+ + 4-Acetamidobutanoate  (cytosol)

24. carbamoyl-phosphate:N2-acetyl-L-ornithine carbamoyltransferase (rxn05012), EC 2.1.3.9
   Carbamoylphosphate + N-Acetylornithine -> Phosphate + 2 H+ + N-Acetyl-L-citrulline  (cytosol)